Pathway: Galactose metabolism - Entomospira entomophila
KEGG pathway eet00052
Organism: Entomospira entomophila (Prokaryotes > Bacteria > Spirochaetota > Entomospira)
Genes are placed on KEGG's reference pathway by orthology. The organism may not use every step.
Only part of this genome's gene assignments is listed here.
Class: Metabolism > Carbohydrate metabolism

Reactions:
  UDP-alpha-D-galactose <=> UDP-glucose. UDP-glucose <=> UDP-alpha-D-galactose (R00291, EC 5.1.3.2). Catalysed by UDP-glucose 4-epimerase: galE (PVA45_03775).
  D-Tagatose 1,6-bisphosphate <=> Glycerone phosphate + D-Glyceraldehyde 3-phosphate (R01069, EC 4.1.2.40). Catalysed by tagatose 1,6-diphosphate aldolase GatY/KbaY: gatY (PVA45_07500).
  alpha-D-Glucose <=> alpha-D-Glucose 6-phosphate. ATP + alpha-D-Glucose <=> ADP + alpha-D-Glucose 6-phosphate (R01786, EC 2.7.1.1). Catalysed by hexokinase: PVA45_07980.
  Lactose => Lactose 6'-phosphate. Protein N(pi)-phospho-L-histidine + Lactose <=> Protein histidine + Lactose 6'-phosphate (R04393, EC 2.7.1.207). Catalysed by lactose PTS system EIIA component: PVA45_07515; lactose PTS system EIICB component: PVA45_07510.
  Lactose 6'-phosphate => D-Galactose 6-phosphate. Lactose 6'-phosphate + H2O <=> beta-D-Glucose + D-Galactose 6-phosphate (R03256, EC 3.2.1.85). Catalysed by 6-phospho-beta-galactosidase: lacG (PVA45_07505).
  D-Galactose 6-phosphate <=> D-Tagatose 6-phosphate (R03240, EC 5.3.1.26). Catalysed by galactose-6-phosphate isomerase: rpiB (PVA45_07520), PVA45_07525.
  Sucrose => D-Glucose + D-Fructose. Sucrose + H2O <=> D-Fructose + D-Glucose (R00801, EC 3.2.1.20). Catalysed by alpha-glucosidase: PVA45_04270.
